EMBL GEMs Pajaroellobacter abortibovis BTF92 0548A 99 0131: Methylglyoxal Metabolism
Organism: Pajaroellobacter abortibovis BTF92 0548A 99 0131
3 reactions and 2 genes.
The model file names no subsystems; reactions are grouped by the subsystem or pathway that their identifiers have in BiGG, VMH, KEGG or MetaCyc, so a group may be only a fragment of its pathway.

- H2O + (R)-S-Lactoylglutathione → Reduced glutathione + H+ + D-Lactate in the cytosol. Hydroxyacylglutathione hydrolase (EC 3.1.2.6), encoded by WP_075276799.1.
- Dihydroxyacetone phosphate → Methylglyoxal + Phosphate in the cytosol. Methylglyoxal synthase (EC 4.2.3.3), spontaneous (no gene).
- H+ + Methylglyoxal + NADPH → Acetol + NADP+ in the cytosol. Aldose reductase (methylglyoxal) (EC 1.1.1.-), encoded by WP_075276509.1.